AGORA2 Anaerococcus prevotii ACS 065 V Col13: genome-scale metabolic model of Anaerococcus prevotii ACS 065 V Col13 (version 2.01)
AGORA2 reconstructs the metabolism of human-associated microbes: drafts from KBase/ModelSEED refined with the DEMETER pipeline (Heinken et al. 2023, PMID 36658342).

The model has 1078 reactions, 1074 metabolites and 676 genes. Metabolites by compartment: cytosol 944, extracellular space 130.

Subsystems (reactions, genes):
- Glycerophospholipid metabolism: 157, 29
- Exchange/demand reaction: 142, 119
- Transport, extracellular: 132, 120
- Fatty acid synthesis: 66, 4
- Nucleotide interconversion: 49, 33
- Glycolysis/gluconeogenesis: 30, 49
- Cell wall biosynthesis: 28, 20
- Pyrimidine synthesis: 19, 12
- Peptide metabolism: 18, 2
- Methionine and cysteine metabolism: 16, 19
- Pyruvate metabolism: 16, 31
- Starch and sucrose metabolism: 16, 15
- Terpenoid backbone biosynthesis: 16, 10
- Folate metabolism: 15, 15
- Pentose phosphate pathway: 15, 25
- Arginine and proline metabolism: 14, 14
- Aminosugar metabolism: 14, 17
- Thiamine metabolism: 12, 20
- Ubiquinone and other terpenoid-quinone biosynthesis: 12, 0
- Purine catabolism: 11, 11
- Fructose and mannose metabolism: 11, 19
- Xenobiotics metabolism: 11, 14
- NAD metabolism: 11, 11
- CoA synthesis: 10, 10
- Fatty acid oxidation: 10, 9
- Vitamin B2 metabolism: 10, 7
- Reactions with no subsystem: 10, 8
- Purine synthesis: 9, 7
- Flavonoid, isoflavonoid, and polyphenol metabolism: 9, 4
- Galactose metabolism: 8, 8
- Valine, leucine, and isoleucine metabolism: 8, 5
- Alanine and aspartate metabolism: 8, 8
- Pyrimidine catabolism: 8, 13
- Citric acid cycle: 8, 8
- Glycine, serine, alanine, and threonine metabolism: 8, 9
- Beta-alanine metabolism: 7, 12
- Butanoate metabolism: 6, 5
- Vitamin B12 metabolism: 6, 0
- Glutathione metabolism: 6, 7
- Vitamin B6 metabolism: 6, 6
- Glutamate metabolism: 6, 7
- Propanoate metabolism: 5, 10
- Plant polysaccharide degradation: 5, 3
- Miscellaneous: 5, 8
- Glyoxylate and dicarboxylate metabolism: 5, 12
- Sulfur metabolism: 5, 11
- Tyrosine metabolism: 4, 6
- Nucleotide salvage pathway: 4, 6
- Bile acid metabolism: 4, 3
- Cholesterol metabolism: 4, 3
- O-glycan degradation: 4, 1
- Pentose and glucuronate interconversions: 4, 8
- N-glycan degradation: 3, 2
- Biotin metabolism: 3, 1
- Urea cycle: 3, 4
- Vitamin A metabolism: 3, 3
- Fatty acid biosynthesis: 3, 1
- Toluene degradation: 2, 2
- Tryptophan metabolism: 2, 3
- Atrazine degradation: 2, 2
- Histidine metabolism: 2, 6
- Inositol phosphate metabolism: 2, 4
- Lipopolysaccharide biosynthesis: 2, 3
- Phenylalanine metabolism: 2, 1
- Histone phosphorylation: 2, 4
- ROS detoxification: 2, 2
- Others: 2, 4
- Carbon fixation pathways in prokaryotes: 1, 2
- Methane metabolism: 1, 4
- Lysine metabolism: 1, 1
- Tetrahydrobiopterin metabolism: 1, 1
- Steroid metabolism: 1, 1
- Heme synthesis: 1, 1
- Drug metabolism: 1, 1
- tRNA Charging: 1, 1
- Nitrogen metabolism: 1, 2
- Geraniol degradation: 1, 1
- Arachidonic acid metabolism: 1, 2
- Biosynthesis of siderophore group nonribosomal peptides: 1, 2
- Squalene and cholesterol synthesis: 1, 1
- Ascorbate and aldarate metabolism: 1, 1
- Cyanoamino acid metabolism: 1, 2
- Oxidative phosphorylation: 1, 2
- Nucleotide sugar metabolism: 1, 2
- Selenoamino acid metabolism: 1, 2
- Taurine and hypotaurine metabolism: 1, 2
- Unassigned: 1, 4